Tetrahydrofolate biosynthesis in Ahniella affigens

Class: Cofactor biosynthesis. Proteins placed by automatic annotation (unreviewed entries).

Sub-pathway: 2-amino-4-hydroxy-6-hydroxymethyl-7,8-dihydropteridine diphosphate from 7,8-dihydroneopterin triphosphate
Step 3 of 4: dihydroneopterin aldolase (EC 4.1.2.25); 7,8-dihydroneopterin epimerase (EC 5.1.99.8). Genes: folB (C7S18_21070, A0A2P1PXE6)
  7,8-dihydroneopterin = 6-hydroxymethyl-7,8-dihydropterin + glycolaldehyde [RHEA:10540]
  7,8-dihydroneopterin = 7,8-dihydromonapterin [RHEA:45328]

Sub-pathway: 7,8-dihydrofolate from 2-amino-4-hydroxy-6-hydroxymethyl-7,8-dihydropteridine diphosphate and 4-aminobenzoate
Step 1 of 2: dihydropteroate synthase (EC 2.5.1.15). Genes: folP (C7S18_15110, A0A2P1PUB4)
  (7,8-dihydropterin-6-yl)methyl diphosphate + 4-aminobenzoate = 7,8-dihydropteroate + diphosphate [RHEA:19949]
Step 2 of 2: tetrahydrofolate synthase (EC 6.3.2.17); dihydrofolate synthase (EC 6.3.2.12). Genes: C7S18_06815 (A0A2P1PQ30)
  (6S)-5,6,7,8-tetrahydrofolyl-(gamma-L-Glu)(n) + L-glutamate + ATP = (6S)-5,6,7,8-tetrahydrofolyl-(gamma-L-Glu)(n+1) + ADP + phosphate + H(+) [RHEA:10580]
  7,8-dihydropteroate + L-glutamate + ATP = 7,8-dihydrofolate + ADP + phosphate + H(+) [RHEA:23584]
  (6R)-5,10-methylenetetrahydrofolyl-(gamma-L-Glu)(n) + L-glutamate + ATP = (6R)-5,10-methylenetetrahydrofolyl-(gamma-L-Glu)(n+1) + ADP + phosphate + H(+) [RHEA:51912]
  10-formyltetrahydrofolyl-(gamma-L-Glu)(n) + L-glutamate + ATP = 10-formyltetrahydrofolyl-(gamma-L-Glu)(n+1) + ADP + phosphate + H(+) [RHEA:51904]

Sub-pathway: 5,6,7,8-tetrahydrofolate from 7,8-dihydrofolate
Step 1 of 1: dihydrofolate reductase (EC 1.5.1.3). Genes: C7S18_22600 (A0A2P1PZH8)
  (6S)-5,6,7,8-tetrahydrofolate + NADP(+) = 7,8-dihydrofolate + NADPH + H(+) [RHEA:15009]

Not placed at a step:
Other members. Genes: folK (C7S18_06515, A0A2P1PPX3), folK (C7S18_21065, A0A2P1PXD7)
